Glyoxylate cycle in Paracoccus litorisediminis

Class: Carbohydrate metabolism. Proteins placed by automatic annotation (unreviewed entries).

Sub-pathway: (S)-malate from isocitrate
Step 2 of 2: malate synthase (EC 2.3.3.9). Genes: aceB (GL300_10545, A0A844HIA1), glcB (GL300_11995, A0A844HJ20)
  glyoxylate + acetyl-CoA + H2O = (S)-malate + CoA + H(+) [RHEA:18181]
